Anaplerotic Reactions in Halanaerobium saccharolyticum subsp saccharolyticum DSM 6643 type strain DSM 6643
Subsystem of EMBL GEMs Halanaerobium saccharolyticum subsp saccharolyticum DSM 6643 type strain DSM 6643, a genome-scale metabolic model of Halanaerobium saccharolyticum subsp saccharolyticum DSM 6643 type strain DSM 6643. It holds 4 reactions and 3 genes.
The model file names no subsystems; reactions are grouped by the subsystem or pathway that their identifiers have in BiGG, VMH, KEGG or MetaCyc, so a group may be only a fragment of its pathway.

- L-Malate + NAD+ => CO2 + NADH + Pyruvate in the cytosol. Malic enzyme (NAD) (EC 1.1.1.39), encoded by WP_040477119.1.
- L-Malate + NADP+ => CO2 + NADPH + Pyruvate in the cytosol. Malic enzyme (NADP) (EC 1.1.1.40), encoded by WP_040477119.1.
- H2O + Diphosphate => H+ + 2 Phosphate in the cytosol. Inorganic diphosphatase (EC 3.6.1.1), encoded by WP_005486962.1 or WP_005489643.1.
- H2O + Inorganic triphosphate => H+ + Phosphate + Diphosphate in the cytosol. Inorganic triphosphatase (EC 3.6.1.25), encoded by WP_005486962.1.

Genes: WP_040477119.1, WP_005486962.1, WP_005489643.1